MapMan bin: Nucleotide metabolism > purines > ribonucleotide (RN) anabolism > adenylosuccinate lyase
Species: Arabidopsis thaliana
Database: MapMan bin assignment (PLAZA 5.0)
Identifier: 6.1.1.8
Parent bin: Nucleotide metabolism > purines > ribonucleotide (RN) anabolism

Genes assigned to this bin (2):
- AT1G36280 (L-Aspartase-like family protein)
- AT4G18440 (L-Aspartase-like family protein)
